Inorganic Ion Transport and Metabolism in Oceanobacter kriegii DSM 6294
Subsystem of EMBL GEMs Oceanobacter kriegii DSM 6294, a genome-scale metabolic model of Oceanobacter kriegii DSM 6294. It holds 30 reactions and 20 genes.
The model file names no subsystems; reactions are grouped by the subsystem or pathway that their identifiers have in BiGG, VMH, KEGG or MetaCyc, so a group may be only a fragment of its pathway.

- Arsenate + 2 Reduced glutathione -> Arsenite + Oxidized glutathione + H2O in the cytosol. Arsenate reductase (EC 1.20.4.1), encoded by WP_028292748.1.
- Calcium [cytosol] + Sodium [periplasm] <-> Sodium [cytosol] + Calcium [periplasm]. Calcium / sodium antiporter (1:1), encoded by WP_028293194.1.
- H+ [cytosol] + 2 Chloride [periplasm] -> 2 Chloride [cytosol] + H+ [periplasm]. Chloride transport out via proton antiport (2:1) (periplasm), encoded by WP_051218777.1.
- Co2+ [cytosol] + H+ [periplasm] -> H+ [cytosol] + Co2+ [periplasm]. Cobalt (Co+2) transport out via proton antiport (periplasm), encoded by WP_028292145.1 or WP_028293078.1 or WP_028295174.1.
- 4 Cu+ + 4 H+ + O2 -> 4 Cu2+ + 2 H2O in the periplasm. Cuprous Oxidase (Cu+1) (EC 1.16.3), encoded by WP_028294532.1.
- Cu2+ [periplasm] -> Cu2+ [cytosol]. Copper transport in via permease (no H+), no gene assigned.
- Reduced FMN + Methanesulfonate + O2 -> Formaldehyde + FMN + H+ + H2O + Sulfite in the cytosol. FMNH2-dependent monooxygenase (methanesulfonate) (EC 1.14.14.5), no gene assigned.
- Hg2+ [cytosol] + H+ [periplasm] -> H+ [cytosol] + Hg2+ [periplasm]. Mercury (Hg+2) transport out via proton antiport (periplasm), encoded by WP_028293078.1.
- ATP [cytosol] + H2O [cytosol] + Magnesium [periplasm] -> ADP [cytosol] + H+ [cytosol] + Magnesium [cytosol] + Phosphate [cytosol]. Magnesium (Mg+2) ABC transporter (ubtake, periplasm) (EC 3.6.3.2), encoded by WP_028293185.1.
- Mn2+ [cytosol] + H+ [periplasm] -> H+ [cytosol] + Mn2+ [periplasm]. Manganese (Mn+2) transport out via proton antiport (periplasm), encoded by WP_028292145.1 or WP_028293078.1 or WP_028295174.1.
- ATP [cytosol] + H2O [cytosol] + Molybdate [periplasm] -> ADP [cytosol] + H+ [cytosol] + Molybdate [cytosol] + Phosphate [cytosol]. Molybdate transport via ABC system (periplasm) (EC 3.6.3.29), no gene assigned.
- 2 Sodium [cytosol] + 3 H+ [periplasm] -> 3 H+ [cytosol] + 2 Sodium [periplasm]. Sodium proton antiporter (H:NA is 1.5) (periplasm), encoded by WP_028293546.1.
- Sodium [cytosol] + H+ [periplasm] -> H+ [cytosol] + Sodium [periplasm]. Sodium transport out via proton antiport (cytoplasm to periplasm), encoded by WP_084644977.1.
- Ammonium [periplasm] <-> Ammonium [cytosol]. Ammonia reversible transport (periplasm), spontaneous (no gene).
- Nickel [cytosol] + H+ [periplasm] -> H+ [cytosol] + Nickel [periplasm]. Nickle (Ni+2) transport out via proton antiport (periplasm), encoded by WP_028292145.1 or WP_028293078.1 or WP_028295174.1.
- O2 [periplasm] <-> O2 [cytosol]. O2 transport via diffusion (periplasm), spontaneous (no gene).
- ATP [cytosol] + H2O [cytosol] + Salmochelin-S4-Fe-III [periplasm] -> ADP [cytosol] + H+ [cytosol] + Phosphate [cytosol] + Salmochelin-S4-Fe-III [cytosol]. Salmochelin S4 Fe III transport via ABC system periplasm, no gene assigned.
- Reduced FMN + 2 Salmochelin-S4-Fe-III -> 2 Fe2+ + FMN + 2 H+ + 2 Salmochelin-S4 in the cytosol. Salmochelin S4 Fe III reduction Fe III unloading, no gene assigned.
- Fe2+ [cytosol] + H+ [periplasm] -> H+ [cytosol] + Fe2+ [periplasm]. Iron (Fe+2) transport out via proton antiport (periplasm), encoded by WP_028293078.1.
- ATP [cytosol] + H2O [cytosol] + Fe2+ [periplasm] -> ADP [cytosol] + Fe2+ [cytosol] + H+ [cytosol] + Phosphate [cytosol]. Iron (II) transport via ABC system (periplasm), encoded by WP_028293045.1 or WP_051218952.1.
- 4 Fe2+ + 4 H+ + O2 -> 4 Fe3+ + 2 H2O in the periplasm. Ferroxidase (EC 1.16.3.1), encoded by WP_028294532.1.
- H+ [periplasm] + Salmochelin-S4 [periplasm] -> H+ [cytosol] + Salmochelin-S4 [extracellular space]. Salmochelin S4 transport secretion periplasm, no gene assigned.
- H+ [periplasm] + Sulfate [periplasm] -> H+ [cytosol] + Sulfate [cytosol]. Sulfate transport in via proton symport (periplasm to cytoplasm), no gene assigned.
- ATP [cytosol] + H2O [cytosol] + Thiosulfate [periplasm] -> ADP [cytosol] + H+ [cytosol] + Phosphate [cytosol] + Thiosulfate [cytosol]. Thiosulfate transport via ABC system (periplasm) (EC 3.6.3.25), no gene assigned.
- Cadmium [cytosol] + H+ [periplasm] -> H+ [cytosol] + Cadmium [periplasm]. Cadmium (Cd+2) transport out via proton antiport (periplasm), encoded by WP_028292145.1 or WP_028293078.1 or WP_028295174.1.
- Cadmium [periplasm] -> Cadmium [cytosol]. Cadmium (+2) transport in via permease (no H+), no gene assigned.
- H+ [periplasm] + Potassium [periplasm] -> H+ [cytosol] + Potassium [cytosol]. Potassium transport in via proton symport (periplasm), encoded by WP_028292123.1 or (WP_028292122.1 and WP_028292123.1).
- Potassium [cytosol] + H+ [periplasm] -> H+ [cytosol] + Potassium [periplasm]. Potassium transport out via proton antiport (periplasm), encoded by WP_028293541.1 or WP_028294549.1 or WP_084644794.1.
- Zinc [cytosol] + H+ [periplasm] -> H+ [cytosol] + Zinc [periplasm]. Zinc (Zn+2) transport out via proton antiport (periplasm), encoded by WP_028292145.1 or WP_028293078.1 or WP_028295174.1.
- ATP [cytosol] + H2O [cytosol] + Zinc [periplasm] -> ADP [cytosol] + H+ [cytosol] + Phosphate [cytosol] + Zinc [cytosol]. Zinc (Zn+2) transport via ABC system (periplasm) (EC 3.6.3.5), encoded by WP_028292164.1 and WP_051218826.1 and WP_084644796.1.

Genes: WP_028292748.1, WP_028293194.1, WP_028292145.1, WP_028293078.1, WP_028295174.1, WP_051218777.1, WP_028294532.1, WP_028293045.1, WP_051218952.1, WP_028292123.1, WP_028292122.1, WP_028293541.1, WP_028294549.1, WP_084644794.1, WP_028293185.1, WP_028293546.1, WP_084644977.1, WP_028292164.1, WP_051218826.1, WP_084644796.1